Clusters of the STRING functional association network
Organism: Helicobacter cinaedi PAGU611

Heavy-metal-associated domain, and Copper ion transport: HCN_RS00355, HCN_RS01895, HCN_RS09105, HCN_RS09110, HCN_RS09135, HCN_RS09140, msbA
Mixed, incl. rRNA (cytosine) methyltransferase activity, and Aminotransferase class I and II: HCN_RS05115, HCN_RS05125, HCN_RS05130, HCN_RS05135, rsmI
Mixed, incl. Flavodoxin-like fold, and TrkA-N domain: HCN_RS09775, HCN_RS09780, HCN_RS09960, HCN_RS09965, HCN_RS09970, HCN_RS10405
Mixed, incl. Tetrapyrrole metabolic process, and Ubiquinone and other terpenoid-quinone biosynthesis: mqnE, hemH, mqnC, hemN_1, thiS, mqnD, HCN_RS01550, HCN_RS02345, HCN_RS02680, hemB, ubiA, HCN_RS04455, HCN_RS04460, HCN_RS04465, hemJ, ubiE, HCN_RS04495, HCN_RS04500, hemA, hemC, lspA, HCN_RS04610, HCN_RS04615, HCN_RS04620, HCN_RS04630, HCN_RS10695, HCN_RS11915, hemE, thiE, HCN_RS04745, HCN_RS04750, bpt, mltC, HCN_RS04765, HCN_RS04780, HCN_RS04790, HCN_RS04795, HCN_RS04800, thiG, mqnF, ubiD, HCN_RS06165, HCN_RS06205, yigC, thiC, hemL
Mixed, incl. Tetrapyrrole metabolic process, and Ubiquinone and other terpenoid-quinone biosynthesis: mqnE, hemH, mqnC, hemN_1, thiS, mqnD, HCN_RS01550, HCN_RS02345, hemB, ubiA, HCN_RS04455, HCN_RS04460, HCN_RS04465, hemJ, ubiE, HCN_RS04495, HCN_RS04500, hemA, hemC, hemE, thiE, HCN_RS04745, HCN_RS04750, bpt, mltC, HCN_RS04765, HCN_RS04780, HCN_RS04790, HCN_RS04795, HCN_RS04800, thiG, mqnF, ubiD, HCN_RS06165, HCN_RS06205, yigC, thiC, hemL
Ubiquinone and other terpenoid-quinone biosynthesis, and Thiamine metabolic process: mqnE, mqnC, thiS, mqnD, HCN_RS02345, ubiA, thiE, HCN_RS04745, HCN_RS04750, bpt, mltC, HCN_RS04765, HCN_RS04780, HCN_RS04790, HCN_RS04795, HCN_RS04800, thiG, mqnF, ubiD, yigC, thiC
Thiamine metabolic process, and Ubiquinone and other terpenoid-quinone biosynthesis: mqnE, mqnC, thiS, mqnD, HCN_RS02345, ubiA, thiE, HCN_RS04780, thiG, mqnF, ubiD, yigC, thiC
Ubiquinone and other terpenoid-quinone biosynthesis: mqnC, mqnD, ubiA, ubiD, yigC
Thiamine metabolic process: thiS, HCN_RS02345, thiE, HCN_RS04780, thiG, thiC
Mixed, incl. Ubiquitin-dependent protein catabolic process, and Transglycosylase SLT domain: HCN_RS04745, HCN_RS04750, bpt, mltC, HCN_RS04765
Heme metabolic process, and META domain: hemH, hemN_1, HCN_RS01550, hemB, HCN_RS04455, HCN_RS04460, HCN_RS04465, hemJ, ubiE, HCN_RS04495, HCN_RS04500, hemA, hemC, hemE, HCN_RS06165, HCN_RS06205, hemL
Heme metabolic process: hemH, hemN_1, HCN_RS01550, hemB, hemJ, hemA, hemC, hemE, HCN_RS06165, HCN_RS06205, hemL
Protoporphyrinogen IX metabolic process: hemB, hemA, hemC, HCN_RS06165, HCN_RS06205, hemL
Heme metabolic process: hemH, hemN_1, HCN_RS01550, hemJ, hemE
Mixed, incl. META domain, and Regulation of translational initiation: HCN_RS04455, HCN_RS04460, HCN_RS04465, ubiE, HCN_RS04495, HCN_RS04500
Mixed, incl. Helicase, and Na+/H+ antiporter family: lspA, HCN_RS04610, HCN_RS04615, HCN_RS04620, HCN_RS04630, HCN_RS10695, HCN_RS11915
Protein export: ffh, ftsY, secA, secY, secG, yidC, secF, secD, yajC, secE
Mixed, incl. Phosphorelay signal transduction system, and Tricarboxylic acid metabolic process: HCN_RS11855, HCN_RS03090, yebC, HCN_RS03745, HCN_RS03755, arlR, HCN_RS03765, HCN_RS03770, HCN_RS03775, HCN_RS03780, HCN_RS03785, HCN_RS03795, HCN_RS03800, HCN_RS03820, HCN_RS03835, HCN_RS03845, HCN_RS03850, HCN_RS03855, HCN_RS12360, HCN_RS03885, HCN_RS03890, HCN_0761, HCN_RS03895, HCN_RS03900, HCN_RS03905, HCN_RS11890, HCN_RS11895, HCN_RS03915, HCN_RS03925, HCN_RS03930, HCN_RS03960, HCN_RS03965, HCN_RS03970, HCN_RS04165, HCN_RS04170, murI, HCN_RS04185, HCN_RS04190, HCN_RS04195, HCN_RS04205, HCN_RS04210, HCN_RS04340, HCN_RS04345, nifS_2, hsrA, HCN_RS05730, HCN_RS06470, HCN_RS07650, HCN_RS07655, HCN_RS10210
Mixed, incl. Tricarboxylic acid metabolic process, and Methyltransferase domain: HCN_RS11855, HCN_RS03090, HCN_RS03835, HCN_RS03845, HCN_RS03850, HCN_RS03855, HCN_RS12360, HCN_RS03885, HCN_RS03890, HCN_0761, HCN_RS03895, HCN_RS03900, HCN_RS03905, HCN_RS11890, HCN_RS11895, HCN_RS03915, HCN_RS03925, HCN_RS03930, HCN_RS03960, HCN_RS03965, HCN_RS03970, HCN_RS04170, HCN_RS05730, HCN_RS10210
Mixed, incl. Tricarboxylic acid metabolic process, and Methyltransferase domain: HCN_RS03835, HCN_RS03845, HCN_RS03850, HCN_RS03855, HCN_RS12360, HCN_RS03885, HCN_RS03890, HCN_0761, HCN_RS03895, HCN_RS03900, HCN_RS03905, HCN_RS11890, HCN_RS11895, HCN_RS03915, HCN_RS03925, HCN_RS03930, HCN_RS04170, HCN_RS05730
Radical SAM superfamily, and Iron-sulfur cluster-binding domain: HCN_RS03835, HCN_RS03845, HCN_RS03850, HCN_RS03855, HCN_RS12360, HCN_RS03885, HCN_RS03890, HCN_RS03895, HCN_RS04170, HCN_RS05730
Pyrroloquinoline quinone biosynthetic process, and Methyltransferase domain: HCN_RS03845, HCN_RS03850, HCN_RS03890, HCN_RS03895, HCN_RS05730
Protein transporter activity: secA, secY, secG, yidC, secE
Mixed, incl. Methyltransferase domain, and Methionine biosynthesis protein MetW: HCN_RS03900, HCN_RS03905, HCN_RS11890, HCN_RS11895, HCN_RS03915
Mixed, incl. Phosphorelay signal transduction system, and PP-loop family: yebC, HCN_RS03745, HCN_RS03755, arlR, HCN_RS03765, HCN_RS03770, HCN_RS03775, HCN_RS03780, HCN_RS03785, HCN_RS03795, HCN_RS03800, HCN_RS03820, HCN_RS04165, murI, HCN_RS04185, HCN_RS04190, HCN_RS04195, HCN_RS04205, HCN_RS04210, HCN_RS04340, HCN_RS04345, nifS_2, hsrA, HCN_RS06470
Mixed, incl. Phosphorelay signal transduction system, and PP-loop family: yebC, HCN_RS03745, HCN_RS03755, arlR, HCN_RS03765, HCN_RS03770, HCN_RS03775, HCN_RS03780, HCN_RS03785, HCN_RS03795, HCN_RS03800, HCN_RS03820, HCN_RS04340, HCN_RS04345, nifS_2, hsrA, HCN_RS06470
Mixed, incl. Major Facilitator Superfamily, and Transmembrane helix: HCN_RS03765, HCN_RS03770, HCN_RS03780, HCN_RS03785, HCN_RS03795
Two-component regulatory system, and His Kinase A (phosphoacceptor) domain: yebC, HCN_RS03745, HCN_RS03755, arlR, HCN_RS04340, HCN_RS04345, hsrA, HCN_RS06470
Protein histidine kinase activity, and Coiled coil: HCN_RS04185, HCN_RS04190, HCN_RS04195, HCN_RS04205, HCN_RS04210
Mixed, incl. Pantothenate and CoA biosynthesis, and RNA methylation: HCN_RS02510, HCN_RS02520, HCN_RS02525, rsmD, acpS, coaE, HCN_RS05475, HCN_RS05490, sppA, HCN_RS05510, HCN_RS05515, HCN_RS05520, trmL, HCN_RS10490
Mixed, incl. Clp protease, and Deaminase activity: HCN_RS05490, sppA, HCN_RS05510, HCN_RS05515, HCN_RS05520
Mixed, incl. Coenzyme A biosynthesis, and rRNA methylation: HCN_RS02520, HCN_RS02525, rsmD, acpS, coaE
Mixed, incl. O-Antigen nucleotide sugar biosynthesis, and Protein glycosylation: HCN_RS01535, HCN_RS01540, HCN_RS01545, HCN_RS01555, galE, HCN_RS01570, HCN_RS01575, pyrC_2, glmM_1, galU, napA, HCN_0608, HCN_RS03125, HCN_RS11860, HCN_RS11865, HCN_RS03135, glf, HCN_RS05705, HCN_RS06005, HCN_RS06010, HCN_RS06015, HCN_RS06025, HCN_RS06030, HCN_RS11635, HCN_RS11640, rfbB, rfbA, HCN_RS06060, HCN_RS06065, HCN_RS06070, HCN_RS12615, HCN_RS09070
Mixed, incl. Galactose metabolism, and Glycosyltransferase like family 2: HCN_RS01535, HCN_RS01540, HCN_RS01545, HCN_RS01555, galE, HCN_RS01570, HCN_RS01575, pyrC_2, glmM_1, galU, napA, HCN_0608, HCN_RS03125, HCN_RS11860, HCN_RS11865, HCN_RS03135, glf, HCN_RS05705, HCN_RS12615, HCN_RS09070
Mixed, incl. Galactose metabolism, and Protein N-linked glycosylation: HCN_RS01535, HCN_RS01540, HCN_RS01545, HCN_RS01555, galE, HCN_RS01570, HCN_RS01575, pyrC_2, glmM_1, galU, HCN_RS05705, HCN_RS12615, HCN_RS09070
Galactose metabolism, and NAD+ binding: HCN_RS01540, galE, galU, HCN_RS12615
Protein N-linked glycosylation, and Phosphoglucomutase/phosphomannomutase, C-terminal domain: HCN_RS01570, HCN_RS01575, pyrC_2, glmM_1, HCN_RS09070
Mixed, incl. Glycosyltransferase like family 2, and Galactose metabolism: HCN_RS03125, HCN_RS11860, HCN_RS11865, HCN_RS03135, glf
Mixed, incl. Polyketide sugar unit biosynthesis, and Tellurite resistance protein TehB: HCN_RS06005, HCN_RS06010, HCN_RS06015, HCN_RS06025, HCN_RS06030, HCN_RS11635, HCN_RS11640, rfbB, rfbA, HCN_RS06060, HCN_RS06065, HCN_RS06070
Mixed, incl. Polyketide sugar unit biosynthesis, and Hexapeptide repeat of succinyl-transferase: HCN_RS06025, HCN_RS06030, HCN_RS11635, HCN_RS11640, rfbB, rfbA
